S-adenosyl-L-methionine biosynthesis in Haloarcula quadrata

Class: Amino-acid biosynthesis. Proteins placed by automatic annotation (unreviewed entries).

Sub-pathway: S-adenosyl-L-methionine from L-methionine
Step 1 of 1: methionine adenosyltransferase (EC 2.5.1.6). Genes: mat (BDK61_2244, A0A495R6P2)
  L-methionine + ATP + H2O = S-adenosyl-L-methionine + phosphate + diphosphate [RHEA:21080]
